MapMan bin: Protein biosynthesis > translation initiation > Pre-Initiation Complex (PIC) module > eIF3 mRNA-to-PIC binding complex > component eIF3d
Species: Marchantia polymorpha
Database: MapMan bin assignment (PLAZA 5.0)
Identifier: 17.4.1.3.4
Parent bin: Protein biosynthesis > translation initiation > Pre-Initiation Complex (PIC) module > eIF3 mRNA-to-PIC binding complex

Genes assigned to this bin (1):
- Mapoly0112s0008
